Pathway: Protein export - Segatella baroniae
KEGG pathway sbao03060
Organism: Segatella baroniae (Prokaryotes > Bacteria > Bacteroidota > Segatella)
Derived from the reference map by orthology, which does not show that the pathway is active here.
Only part of this genome's gene assignments is listed here.
Class: Genetic Information Processing > Folding, sorting and degradation

Genes
  secA (L6469_06235): preprotein translocase subunit SecA [K03070; EC 7.4.2.8]
  secE (L6469_08065): preprotein translocase subunit SecE [K03073]
  secG (L6469_05570): preprotein translocase subunit SecG [K03075]
  secY (L6469_07900): preprotein translocase subunit SecY [K03076]
  lepB (L6469_08815): signal peptidase I [K03100; EC 3.4.21.89]
  lepB (L6469_08820): signal peptidase I [K03100; EC 3.4.21.89]
  ffh (L6469_05325): signal recognition particle subunit SRP54 [K03106; EC 3.6.5.4]
  ftsY (L6469_03010): fused signal recognition particle receptor [K03110]
  yajC (L6469_05960): preprotein translocase subunit YajC [K03210]
  yidC (L6469_01000): YidC/Oxa1 family membrane protein insertase [K03217]
  secDF (L6469_09390): SecD/SecF fusion protein [K12257]
